One subsystem of EMBL GEMs Kaistia soli DSM 19436, a genome-scale metabolic model of Kaistia soli DSM 19436: 4 reactions and 3 genes.
The model file names no subsystems; reactions are grouped by the subsystem or pathway that their identifiers have in BiGG, VMH, KEGG or MetaCyc, so a group may be only a fragment of its pathway.

1. Nicotinate-mononucleotide adenylyltransferase, EC 6.3.5.1
   ATP + Deamino-NAD+ + L-Glutamine + H2O → AMP + L-Glutamate + H+ + NAD+ + Diphosphate  (cytosol)
   Genes: WP_073050878.1

2. Nicotinamide ribonucleotide phosphohydrolase, EC 3.1.3.5
   H2O + NMN → Phosphate + N Ribosylnicotinamide C11H15N2O5  (cytosol)
   Genes: WP_073058395.1 or WP_084527714.1

3. Nicotinate D-ribonucleotide synthase (ATP), EC 2.7.1.173
   ATP + Nicotinate D-ribonucleoside → ADP + H+ + Nicotinate D-ribonucleotide  (cytosol)
   Genes: WP_073058395.1

4. 5'-nucleotidase, EC 3.1.3.5
   H2O + Nicotinate D-ribonucleotide → Phosphate + Nicotinate D-ribonucleoside  (cytosol)
   Genes: WP_084527714.1

Subsystem: NAD Metabolism